IMP biosynthesis via salvage pathway in Limoniibacter endophyticus

Class: Purine metabolism. Proteins placed by automatic annotation (unreviewed entries).

Sub-pathway: IMP from hypoxanthine
Step 1 of 1: hypoxanthine phosphoribosyltransferase (EC 2.4.2.8). Genes: GCM10010136_26850 (A0A8J3GJ73)
  IMP + diphosphate = hypoxanthine + 5-phospho-alpha-D-ribose 1-diphosphate [RHEA:17973]
  GMP + diphosphate = guanine + 5-phospho-alpha-D-ribose 1-diphosphate [RHEA:25424]
